DTTP biosynthesis in Gottschalkia acidurici 9a

Class: Pyrimidine metabolism. Proteins placed by automatic annotation (unreviewed entries).

Member: thymidylate synthase (FAD) (EC 2.1.1.148). Genes: thyX (Curi_c22850, K0B2F3)
  dUMP + (6R)-5,10-methylene-5,6,7,8-tetrahydrofolate + NADPH + H(+) = dTMP + (6S)-5,6,7,8-tetrahydrofolate + NADP(+) [RHEA:29043]
